Organism: Eubacterium aggregans. Proteins placed by automatic annotation (unreviewed entries).

Sub-pathway: sirohydrochlorin from precorrin-2
Step 1 of 1: precorrin-2 dehydrogenase (EC 1.3.1.76). Genes: SAMN04515656_10489 (A0A1H3YS32)
  precorrin-2 + NAD(+) = sirohydrochlorin + NADH + 2 H(+) [RHEA:15613]

Pathway: siroheme biosynthesis (porphyrin-containing compound metabolism) in Eubacterium aggregans.
